# Arhgap19
Organism: Rattus norvegicus (translated from human by orthology)
Identifier: M0R5V4

Regulation collected from pathway and interaction resources:
1. Akt1 (RAC-alpha serine/threonine-protein kinase) acts on Arhgap19 [PhosphoSite; PMID 29420299]
2. Rock1 acts on Arhgap19 [PhosphoSite, Sparser; PMID 29420299]
3. Signalling regulators without a cited paper, each acts on Arhgap19: Cdk1 [PhosphoSite]; Cdk2 [PhosphoSite, iPTMnet]
4. Binding partners, no direction known: Atxn3 [HPRD, IntAct, SPIKE; PMID 16713569, 32814053]